oryzalexin A, B, and C biosynthesis

Organism: Phyllostachys edulis
Source: MosobambooCyc enzyme list, placed on PMN pathways by enzyme name (computationally predicted pathway/genome database)

Steps:
1. oryzalexin D + NAD(P)+ => oryzalexin B + NAD(P)H + H+ (EC 1.1.1.-; RXN-15466)
   enzyme: oryzalexin B synthase, encoded by PH02Gene06147, PH02Gene49798, PH02Gene49799
2. oryzalexin B + NAD(P)+ => oryzalexin C + NAD(P)H + H+ (EC 1.1.1.-; RXN-15465)
   no enzyme is linked to this step in the database
3. oryzalexin D + NAD(P)+ => oryzalexin A + NAD(P)H + H+ (EC 1.1.1.-; RXN-15464)
   no enzyme is linked to this step in the database
4. oryzalexin A + NAD(P)+ => oryzalexin C + NAD(P)H + H+ (EC 1.1.1.-; RXN-15467)
   enzyme: oryzalexin C synthase, encoded by PH02Gene06147, PH02Gene49798, PH02Gene49799

Genes (3): PH02Gene06147, PH02Gene49798, PH02Gene49799

Identifier: PWY-7489
Pathway class: Terpenoid Phytoalexin Biosynthesis
Linked pathways: oryzalexin D -> oryzalexin D and E biosynthesis
Expected taxonomic range: Poaceae
Expected taxonomic range: Poaceae
References: PMID 20890488, 19662496, 20921179, 11935017, 11935018, 16381966, 17872948, 12005050, 21985968, 23795884, 17634747, 17480080

Summary (from the reference record of this pathway):
Oryzalexine such as oryzalexin A, oryzalexin B, oryzalexin C (this pathway) and oryzalexin D and oryzalexin E (see oryzalexin D and E biosynthesis) are inducible phytoalexins occurring in rice (Oryza sativa) which originate from geranylgeranyl diphosphate formed via the MEP-pathway (see superpathway of geranylgeranyl diphosphate biosynthesis II (via MEP)) [PMID 17634747]. They belong to the labdane-related diterpenoids [PMID 20890488] which have become an well researched subject because of the genetic clusters in rice which coordinate their biosyntheses [PMID 20921179] and are still considered a rare occurrence in the plant kingdom [PMID 19662496]. Oryzalexin A, oryzalexin B and oryzalexin C has been isolated from rice and shown to inhibit spore germination and germ tube growth of the blast fungus Pyricularia oryzae (now renamed to Magnaporthe grisea). Rice is one of the most important food plant in the world and the principal food crop in the lower-income countries which is mirrored in the extensive scientific literature, the sequencing of the genome of its two cultivars indica [PMID 11935017] and japonica [PMID 11935018] and the existence of curated databases involved in the annotation of genes, enzymes and pathways [PMID 16381966]. The oryzalexin A, B, and C biosynthesis pathway has been the subject of a PhD thesis which has not yet been published in peer reviewed journals and remains to be substantiated by the scientific community. However, the results are in line with published data [PMID 17872948, 12005050] and have been obtained by methods and materials used in other publications of the author (e.g. [PMID 21985968, 23795884]). The pathway describes the identification, purification, recombinant expression and biochemical characterization of oryzalexin synthases involved in the ketonization of oryzalexin D towards the formation of oryzalexin A, oryzalexin B and oryzalexin C. The enzymes in question have been codon optimized, N-terminally modified for bacterial expression and introduced to an modular metabolic engineered system in E. coli [PMID 17480080]. The three short chain dehydrogenase/reductases (SDR), i.e. MAS and its two paralogs MASL1 and MASL2 characterized in the study have the distinctive motifs typical for SDR's. MAS and MASL1 are also located in the gene cluster on chromosome 4 which coordinates the biosynthesis of momilactone A. MAS was shown to carry out the dehydrogenation of 3β-hydroxy-9β-pimara-7,15-diene-19,6β-olide at the 3-position yielding momilactone A as it has been shown before [PMID 17872948, 12005050] but was also able to catalyze the dehydrogenation of oryzalexin D and oryzalexin A at the 3-position yielding oryzalexin B and oryzalexin C, respectively. The same reactions are catalyzed by MASL1 indicating for the first time that genes (MAS, MASL1) of the momilactone biosynthetic gene cluster can act outside of a designated cluster. In contrary to MAS and MASL1 being restricted to the C3α-ketonization, MASL2 can carry out the hydroxyl oxidation at the C3α and C7β position of oryzalexin D yielding the respective ketone derivatives oryzalexin B and oryzalexin A. Moreover, MASL2 can further ketonize the 7β hydroxyl group of oryzalexin B and the 3α-hydroxyl group of oryzalexin A, in both cases forming oryzalexin C.
